Taurine and hypotaurine metabolism - Pseudomonas fakonensis
KEGG pathway pfak00430
Organism: Pseudomonas fakonensis (Prokaryotes > Bacteria > other Gammaproteobacteria > Pseudomonas)
Projected from a reference pathway through KEGG orthologs, so not all of it need apply to this organism.
Class: Metabolism > Metabolism of other amino acids

## Reactions
- Acetyl-CoA <=> Acetyl phosphate. Acetyl-CoA + Orthophosphate <=> CoA + Acetyl phosphate (R00230, EC 2.3.1.8). Catalysed by phosphate acetyltransferase: pta (KSS94_22800).
- 2-Oxoglutarate + Taurine => L-Glutamate + Sulfoacetaldehyde. Taurine + 2-Oxoglutarate <=> Sulfoacetaldehyde + L-Glutamate (R01684, EC 2.6.1.55). Catalysed by taurine---2-oxoglutarate transaminase: KSS94_12180.
- L-Glutamate => 2-Oxoglutarate. L-Glutamate + NAD+ + H2O <=> 2-Oxoglutarate + Ammonia + NADH + H+ (R00243, EC 1.4.1.2). Catalysed by glutamate dehydrogenase: KSS94_08245.
- Taurine => 5-L-Glutamyl-taurine. (5-L-Glutamyl)-peptide + Taurine <=> Peptide + 5-L-Glutamyl-taurine (R01687, EC 2.3.2.2). Catalysed by gamma-glutamyltranspeptidase / glutathione hydrolase: ggt (KSS94_23485), ggt (KSS94_15015).
- Taurine => Aminoacetaldehyde + Sulfite. Taurine + 2-Oxoglutarate + Oxygen <=> Sulfite + Aminoacetaldehyde + Succinate + CO2 (R05320, EC 1.14.11.17). Catalysed by taurine dioxygenase: tauD (KSS94_25850).
